Glycerolipid metabolism in Pseudoruegeria marinistellae SF 16
Subsystem of EMBL GEMs Pseudoruegeria marinistellae SF 16, a genome-scale metabolic model of Pseudoruegeria marinistellae SF 16. It holds 3 reactions and 6 genes.
The model file names no subsystems; reactions are grouped by the subsystem or pathway that their identifiers have in BiGG, VMH, KEGG or MetaCyc, so a group may be only a fragment of its pathway.

- D-Glyceraldehyde + H+ + NADPH → Glycerol + NADP+ in the cytosol. Alcohol dehydrogenase  glycerol  NADP (EC 1.1.1.72), encoded by WP_068115484.1 or WP_068118906.1.
- ATP + Dihydroxyacetone → ADP + Dihydroxyacetone phosphate + H+ in the cytosol. Dihydroxyacetone kinase (EC 2.7.1.29), encoded by WP_068112451.1 or WP_068113522.1.
- D-Glyceraldehyde + H2O + NAD+ → (R)-Glycerate + 2 H+ + NADH in the cytosol. D-Glyceraldehyde dehydrogenase (EC 1.2.1.3), encoded by WP_068109291.1 or WP_068118511.1.